Pathway: Glycolysis / Gluconeogenesis - Companilactobacillus crustorum
KEGG pathway lct00010
Organism: Companilactobacillus crustorum (Prokaryotes > Bacteria > Bacilli > Companilactobacillus)
Projected from a reference pathway through KEGG orthologs, so not all of it need apply to this organism.
Class: Metabolism > Carbohydrate metabolism

Glycolysis is the process of converting glucose into pyruvate and generating small amounts of ATP (energy) and NADH (reducing power). It is a central pathway that produces important precursor metabolites: six-carbon compounds of glucose-6P and fructose-6P and three-carbon compounds of glycerone-P, glyceraldehyde-3P, glycerate-3P, phosphoenolpyruvate, and pyruvate. Acetyl-CoA, another important precursor metabolite, is produced by oxidative decarboxylation of pyruvate. When the enzyme genes of this pathway are examined in completely sequenced genomes, the reaction steps of three-carbon compounds from glycerone-P to pyruvate form a conserved core module, which is found in almost all organisms and which sometimes contains operon structures in bacterial genomes. Gluconeogenesis is a synthesis pathway of glucose from noncarbohydrate precursors. It is essentially a reversal of glycolysis with minor variations of alternative paths.

Glycolysis (Embden-Meyerhof pathway), glucose => pyruvate (module M00001, complete in this genome)
Step 1: alpha-D-Glucose => alpha-D-Glucose 6-phosphate. ATP + alpha-D-Glucose <=> ADP + alpha-D-Glucose 6-phosphate (R01786, EC 2.7.1.2). Catalysed by glucokinase: BI355_0809.
Step 2: alpha-D-Glucose 6-phosphate <=> D-Fructose 6-phosphate (R13199, EC 5.3.1.9). Catalysed by glucose-6-phosphate isomerase: BI355_0717.
Step 3: D-Fructose 6-phosphate => D-Fructose 1,6-bisphosphate. ATP + D-Fructose 6-phosphate <=> ADP + D-Fructose 1,6-bisphosphate (R00756, EC 2.7.1.11). Catalysed by 6-phosphofructokinase 1: BI355_1156.
Step 4: D-Fructose 1,6-bisphosphate <=> Glycerone phosphate + D-Glyceraldehyde 3-phosphate (R01068, EC 4.1.2.13). Catalysed by fructose-bisphosphate aldolase, class II: BI355_1691.
Step 5: Glycerone phosphate <=> D-Glyceraldehyde 3-phosphate. D-Glyceraldehyde 3-phosphate <=> Glycerone phosphate (R01015, EC 5.3.1.1). Catalysed by triosephosphate isomerase (TIM): BI355_1505.
Step 6: D-Glyceraldehyde 3-phosphate <=> 3-Phospho-D-glyceroyl phosphate. D-Glyceraldehyde 3-phosphate + Orthophosphate + NAD+ <=> 3-Phospho-D-glyceroyl phosphate + NADH + H+ (R01061, EC 1.2.1.12). Catalysed by glyceraldehyde 3-phosphate dehydrogenase (phosphorylating): BI355_1507.
Step 7: 3-Phospho-D-glyceroyl phosphate <=> 3-Phospho-D-glycerate. ATP + 3-Phospho-D-glycerate <=> ADP + 3-Phospho-D-glyceroyl phosphate (R01512, EC 2.7.2.3). Catalysed by phosphoglycerate kinase: BI355_1506.
Step 8: 3-Phospho-D-glycerate <=> 2-Phospho-D-glycerate. 2-Phospho-D-glycerate <=> 3-Phospho-D-glycerate (R01518, EC 5.4.2.11). Catalysed by 2,3-bisphosphoglycerate-dependent phosphoglycerate mutase: BI355_0489, BI355_1822.
Step 9: 2-Phospho-D-glycerate <=> Phosphoenolpyruvate. 2-Phospho-D-glycerate <=> Phosphoenolpyruvate + H2O (R00658, EC 4.2.1.11). Catalysed by enolase 1/2/3: BI355_1504.
Step 10: Phosphoenolpyruvate => Pyruvate. ATP + Pyruvate <=> ADP + Phosphoenolpyruvate (R00200, EC 2.7.1.40). Catalysed by pyruvate kinase: BI355_1155.

Pyruvate oxidation, pyruvate => acetyl-CoA (module M00307, complete in this genome)
Step 1: Pyruvate + Thiamin diphosphate => 2-(alpha-Hydroxyethyl)thiamine diphosphate. Pyruvate + Thiamin diphosphate <=> 2-(alpha-Hydroxyethyl)thiamine diphosphate + CO2 (R00014, EC 1.2.4.1). Catalysed by pyruvate dehydrogenase E1 component subunit alpha: BI355_1266; pyruvate dehydrogenase E1 component subunit beta: BI355_1265.
Step 2: 2-(alpha-Hydroxyethyl)thiamine diphosphate + Enzyme N6-(lipoyl)lysine <=> [Dihydrolipoyllysine-residue acetyltransferase] S-acetyldihydrolipoyllysine + Thiamin diphosphate (R03270, EC 1.2.4.1). Catalysed by pyruvate dehydrogenase E1 component subunit alpha: BI355_1266; pyruvate dehydrogenase E1 component subunit beta: BI355_1265.
Step 3: [Dihydrolipoyllysine-residue acetyltransferase] S-acetyldihydrolipoyllysine <=> Acetyl-CoA + Enzyme N6-(dihydrolipoyl)lysine. Acetyl-CoA + Enzyme N6-(dihydrolipoyl)lysine <=> CoA + [Dihydrolipoyllysine-residue acetyltransferase] S-acetyldihydrolipoyllysine (R02569, EC 2.3.1.12). Catalysed by pyruvate dehydrogenase E2 component (dihydrolipoyllysine-residue acetyltransferase): BI355_1264.
* Alternative to steps 1-3: Pyruvate => Acetyl-CoA. Pyruvate + CoA + NAD+ <=> Acetyl-CoA + CO2 + NADH + H+ (R00209, EC 1.2.1.104). Catalysed by pyruvate dehydrogenase E1 component subunit alpha: BI355_1266; pyruvate dehydrogenase E1 component subunit beta: BI355_1265; dihydrolipoyl dehydrogenase: BI355_1263; pyruvate dehydrogenase E2 component (dihydrolipoyllysine-residue acetyltransferase): BI355_1264.
Step 4: Enzyme N6-(dihydrolipoyl)lysine <=> Enzyme N6-(lipoyl)lysine. Enzyme N6-(dihydrolipoyl)lysine + NAD+ <=> Enzyme N6-(lipoyl)lysine + NADH + H+ (R07618, EC 1.8.1.4). Catalysed by dihydrolipoyl dehydrogenase: BI355_1263.

Further reactions
* D-Fructose 1,6-bisphosphate => D-Fructose 6-phosphate. D-Fructose 1,6-bisphosphate + H2O <=> D-Fructose 6-phosphate + Orthophosphate (R00762, EC 3.1.3.11). Catalysed by fructose-1,6-bisphosphatase III: BI355_0180, BI355_0241.
* alpha-D-Glucose <=> beta-D-Glucose (R01602, EC 5.1.3.3). Catalysed by aldose 1-epimerase: BI355_0954.
* beta-D-Glucose => beta-D-Glucose 6-phosphate. ATP + beta-D-Glucose <=> ADP + beta-D-Glucose 6-phosphate (R01600, EC 2.7.1.2). Catalysed by glucokinase: BI355_0809.
* alpha-D-Glucose 6-phosphate <=> beta-D-Glucose 6-phosphate (R02739, EC 5.3.1.9). Catalysed by glucose-6-phosphate isomerase: BI355_0717.
* alpha-D-Glucose 6-phosphate <=> beta-D-Fructose 6-phosphate (R02740, EC 5.3.1.9). Catalysed by glucose-6-phosphate isomerase: BI355_0717.
* Pyruvate <=> Phosphoenolpyruvate. ATP + Pyruvate + H2O <=> AMP + Phosphoenolpyruvate + Orthophosphate (R00199, EC 2.7.9.2). Catalysed by pyruvate, water dikinase: BI355_1436.
* (S)-Lactate <=> Pyruvate. (S)-Lactate + NAD+ <=> Pyruvate + NADH + H+ (R00703, EC 1.1.1.27). Catalysed by L-lactate dehydrogenase: BI355_0223, BI355_0380.
* Ethanol <=> Acetaldehyde. Ethanol + NAD+ <=> Acetaldehyde + NADH + H+ (R00754, EC 1.1.1.1). Catalysed by acetaldehyde dehydrogenase / alcohol dehydrogenase: BI355_0651.
* D-Glucose 1-phosphate <=> alpha-D-Glucose 6-phosphate (R00959, EC 5.4.2.2). Catalysed by phosphoglucomutase: BI355_1528.
* D-Glucose => alpha-D-Glucose 6-phosphate. Protein N(pi)-phospho-L-histidine + D-Glucose <=> Protein histidine + alpha-D-Glucose 6-phosphate (R02738, EC 2.7.1.199). Catalysed by sugar PTS system EIIA component: BI355_1093, BI355_1229; glucose PTS system EIICBA or EIICB component: BI355_1230.
* Salicin => Salicin 6-phosphate. Protein N(pi)-phospho-L-histidine + Salicin <=> Protein histidine + Salicin 6-phosphate (R04394, EC 2.7.1.-). Catalysed by sugar PTS system EIIA component: BI355_1093, BI355_1229.
* Salicin 6-phosphate => beta-D-Glucose 6-phosphate. Salicin 6-phosphate + H2O <=> Salicyl alcohol + beta-D-Glucose 6-phosphate (R05134, EC 3.2.1.86). Catalysed by 6-phospho-beta-glucosidase: BI355_0257, BI355_0707, BI355_1215, BI355_1216, BI355_2023, BI355_2078.
* Arbutin => Arbutin 6-phosphate. Protein N(pi)-phospho-L-histidine + Arbutin <=> Protein histidine + Arbutin 6-phosphate (R05132, EC 2.7.1.-). Catalysed by sugar PTS system EIIA component: BI355_1093, BI355_1229.
* Arbutin 6-phosphate => beta-D-Glucose 6-phosphate. Arbutin 6-phosphate + H2O <=> Hydroquinone + beta-D-Glucose 6-phosphate (R05133, EC 3.2.1.86). Catalysed by 6-phospho-beta-glucosidase: BI355_0257, BI355_0707, BI355_1215, BI355_1216, BI355_2023, BI355_2078.

Compounds on the reference map, across all species
Pyruvate; Acetyl-CoA; D-Glucose; Acetate; Oxaloacetate; Thiamin diphosphate; Phosphoenolpyruvate; Acetaldehyde; D-Fructose 6-phosphate; D-Glucose 1-phosphate; Glycerone phosphate; D-Glyceraldehyde 3-phosphate; (S)-Lactate; 3-Phospho-D-glycerate; beta-D-Glucose; 3-Phospho-D-glyceroyl phosphate; alpha-D-Glucose; D-Fructose 1,6-bisphosphate; Ethanol; 2-Phospho-D-glycerate; alpha-D-Glucose 6-phosphate; 2,3-Bisphospho-D-glycerate; beta-D-Glucose 6-phosphate; Salicin; 2-(alpha-Hydroxyethyl)thiamine diphosphate; Arbutin; Arbutin 6-phosphate; Salicin 6-phosphate; Enzyme N6-(lipoyl)lysine; Enzyme N6-(dihydrolipoyl)lysine; [Dihydrolipoyllysine-residue acetyltransferase] S-acetyldihydrolipoyllysine

Modules complete in this genome
* Glycolysis, core module involving three-carbon compounds (M00002)
* Glycolysis (Embden-Meyerhof pathway), glucose => pyruvate (M00001)
* Pyruvate oxidation, pyruvate => acetyl-CoA (M00307)

Related pathways
* Citrate cycle (TCA cycle); Pentose phosphate pathway; Starch and sucrose metabolism; Pyruvate metabolism; Propanoate metabolism; Carbon fixation in photosynthetic organisms
